# Multi-process regulation > Programmed Cell Death (PCD) system > BON-interacting PCD co-suppressor (BAP)

Organism: Cucumis sativus L.
Source: MapMan bin assignment (PLAZA 5.0)

Genes assigned to this bin (4):
CsaV3_3G009160 CsaV3_4G029460 CsaV3_3G009190 CsaV3_3G009180

Identifier: 27.2.6
Parent bin: Multi-process regulation > Programmed Cell Death (PCD) system
